One subsystem of Gut microbiome atlas model msp_1822, a genome-scale metabolic model of unclassified Selenomonas (metagenomic species pangenome msp_1822): 4 reactions.
The model file names no subsystems; reactions are grouped by the subsystem or pathway that their identifiers have in BiGG, VMH, KEGG or MetaCyc, so a group may be only a fragment of its pathway.

reaction | equation | compartment | EC | gene rule | PMID
pyrimidine phosphatase | H2O + 5-Amino-6--5-phosphoribitylaminouracil -> Phosphate + H+ + 4--1-D-Ribitylamino-5-aminouracil | cytosol | 3.1.3.- | - | -
ATP:FMN adenylyltransferase | ATP + FMN -> PPi + FAD | cytosol | 2.7.7.2 | - | -
Riboflavin-5-phosphate phosphohydrolase (acid optimum) | H2O + FMN -> Phosphate + H+ + Riboflavin | cytosol | 3.1.3.2 | - | -
ATP:riboflavin 5'-phosphotransferase | ATP + Riboflavin -> ADP + FMN | cytosol | 2.7.1.26 | - | -

Subsystem: Riboflavin metabolism